RNA degradation - Comamonas kerstersii
KEGG pathway cke03018
Organism: Comamonas kerstersii (Prokaryotes > Bacteria > Betaproteobacteria > Comamonas)
Genes are placed on KEGG's reference pathway by orthology. The organism may not use every step.
Class: Genetic Information Processing > Folding, sorting and degradation

Genes:
- B5M06_08080: RNA pyrophosphohydrolase [K08311; EC 3.6.1.-]
- B5M06_02215: ribonuclease E/G [K08300; EC 3.1.26.12]
- B5M06_10215: phosphopyruvate hydratase [K01689; EC 4.2.1.11]
- B5M06_01745: polyribonucleotide nucleotidyltransferase [K00962; EC 2.7.7.8]
- B5M06_00645: RNA helicase [K11927; EC 5.6.2.7]
- B5M06_01235: RNA helicase [K11927; EC 5.6.2.7]
- B5M06_09825: ATP-dependent RNA helicase [K11927; EC 5.6.2.7]
- B5M06_11215: ribonuclease R [K12573; EC 3.1.13.1]
- B5M06_05380: DNA helicase RecQ [K03654; EC 5.6.2.4]
- B5M06_00835: transcription termination factor Rho [K03628]
- B5M06_01965: molecular chaperone DnaK [K04043]
- B5M06_03720: molecular chaperone GroEL [K04077; EC 5.6.1.7]
- B5M06_01110: RNA chaperone Hfq [K03666]
- B5M06_00895: polyphosphate kinase 1 [K00937; EC 2.7.4.1]
- B5M06_10520: polyphosphate kinase 2 [K22468; EC 2.7.4.34]
- B5M06_09945: polynucleotide adenylyltransferase PcnB [K00970; EC 2.7.7.19]
